Ubiquinone and other terpenoid-quinone biosynthesis - Polynucleobacter wuianus
KEGG pathway pwu00130
Organism: Polynucleobacter wuianus (Prokaryotes > Bacteria > Betaproteobacteria > Polynucleobacter)
Genes are placed on KEGG's reference pathway by orthology. The organism may not use every step.
Class: Metabolism > Metabolism of cofactors and vitamins

Ubiquinone (UQ), also called coenzyme Q, and plastoquinone (PQ) are electron carriers in oxidative phosphorylation and photosynthesis, respectively. The quinoid nucleus of ubiquinone is derived from the shikimate pathway; 4-hydroxybenzoate is directly formed from chorismate in bacteria, while it can be formed from either chorismate or tyrosine in yeast. The following biosynthesis of terpenoid moiety involves reactions of prenylation, decarboxylation, and three hydroxylations alternating with three methylations. The order of these reactions are somewhat different between bacteria and yeast. Phylloquinone (vitamin K1), menaquinone (vitamin K2), and tocopherol (vitamin E) are fat-soluble vitamins. Phylloquinone is a compound present in all photosynthetic plants serving as a cofactor for photosystem I-mediated electron transport. Menaquinone is an obligatory component of the electron-transfer pathway in bacteria.

Ubiquinone biosynthesis, prokaryotes, chorismate (+ polyprenyl-PP) => ubiquinol (module M00117, partly present):
1) Chorismate <=> 4-Hydroxybenzoate. 4-Hydroxybenzoate + Pyruvate <=> Chorismate (R01302, EC 4.1.3.40). Catalysed by chorismate lyase: A8O14_07165.
2) 4-Hydroxybenzoate + all-trans-Polyprenyl diphosphate => 4-Hydroxy-3-polyprenylbenzoate. all-trans-Polyprenyl diphosphate + 4-Hydroxybenzoate <=> 4-Hydroxy-3-polyprenylbenzoate + Diphosphate (R05000, EC 2.5.1.39). Catalysed by 4-hydroxybenzoate polyprenyltransferase: A8O14_09910.
3) 4-Hydroxy-3-polyprenylbenzoate => 2-Polyprenylphenol. Reaction R04985. No gene is listed for this step.
4) 2-Polyprenylphenol => 2-Polyprenyl-6-hydroxyphenol. 2-Polyprenylphenol + NADPH + H+ + Oxygen <=> 2-Polyprenyl-6-hydroxyphenol + NADP+ + H2O (R08768, EC 1.14.13.240). Catalysed by 2-polyprenylphenol 6-hydroxylase: A8O14_00780.
5) 2-Polyprenyl-6-hydroxyphenol => 2-Polyprenyl-6-methoxyphenol. 2-Polyprenyl-6-hydroxyphenol + S-Adenosyl-L-methionine <=> 2-Polyprenyl-6-methoxyphenol + S-Adenosyl-L-homocysteine (R08769, EC 2.1.1.222). Catalysed by 2-polyprenyl-6-hydroxyphenyl methylase / 3-demethylubiquinone-9 3-methyltransferase: A8O14_07790.
6) 2-Polyprenyl-6-methoxyphenol => 2-Methoxy-6-all-trans-polyprenyl-1,4-benzoquinol. 2-Polyprenyl-6-methoxyphenol + Oxygen <=> 2-Methoxy-6-all-trans-polyprenyl-1,4-benzoquinol + H2O (R12658, EC 1.14.13.-). Catalysed by 2-octaprenyl-6-methoxyphenol hydroxylase: A8O14_10475.
7) 2-Methoxy-6-all-trans-polyprenyl-1,4-benzoquinol => 5-Methoxy-2-methyl-3-(all-trans-polyprenyl)benzene-1,4-diol. S-Adenosyl-L-methionine + 2-Methoxy-6-all-trans-polyprenyl-1,4-benzoquinol <=> S-Adenosyl-L-homocysteine + 5-Methoxy-2-methyl-3-(all-trans-polyprenyl)benzene-1,4-diol (R09737, EC 2.1.1.201). Catalysed by demethylmenaquinone methyltransferase / 2-methoxy-6-polyprenyl-1,4-benzoquinol methylase: A8O14_10595.
8) 5-Methoxy-2-methyl-3-(all-trans-polyprenyl)benzene-1,4-diol => 3-Demethylubiquinol. 5-Methoxy-2-methyl-3-(all-trans-polyprenyl)benzene-1,4-diol + Reduced acceptor + Oxygen <=> 3-Demethylubiquinol + Acceptor + H2O (R12067, EC 1.14.99.60). Catalysed by 3-demethoxyubiquinol 3-hydroxylase: A8O14_00865, A8O14_09410.
9) 3-Demethylubiquinol => Ubiquinol. S-Adenosyl-L-methionine + 3-Demethylubiquinol <=> S-Adenosyl-L-homocysteine + Ubiquinol (R12657, EC 2.1.1.64). Catalysed by 2-polyprenyl-6-hydroxyphenyl methylase / 3-demethylubiquinone-9 3-methyltransferase: A8O14_07790.

Further reactions:
- Demethylmenaquinol => Menaquinol. Demethylmenaquinol + S-Adenosyl-L-methionine <=> Menaquinol + S-Adenosyl-L-homocysteine (R09736, EC 2.1.1.163). Catalysed by demethylmenaquinone methyltransferase / 2-methoxy-6-polyprenyl-1,4-benzoquinol methylase: A8O14_10595.
- Phylloquinone => Phylloquinol. Phylloquinone + NADH + H+ <=> Phylloquinol + NAD+ (R03816, EC 1.6.5.2). Catalysed by NAD(P)H dehydrogenase (quinone): A8O14_05130, A8O14_09005.
- Links 2-Polyprenyl-3-methyl-6-methoxy-1,4-benzoquinone and 2-Polyprenyl-3-methyl-5-hydroxy-6-methoxy-1,4-benzoquinone. 2-Polyprenyl-3-methyl-6-methoxy-1,4-benzoquinone + Reduced acceptor + Oxygen <=> 2-Polyprenyl-3-methyl-5-hydroxy-6-methoxy-1,4-benzoquinone + Acceptor + H2O (R08775, EC 1.14.13.-). Catalysed by 3-demethoxyubiquinol 3-hydroxylase: A8O14_00865, A8O14_09410.
- Menaquinone => Menaquinol. Menaquinone + H+ + NADH <=> Menaquinol + NAD+ (R02964, EC 1.6.5.2). Catalysed by NAD(P)H dehydrogenase (quinone): A8O14_05130, A8O14_09005.
- 2-Polyprenyl-6-methoxyphenol + Oxygen <=> 2-Polyprenyl-6-methoxy-1,4-benzoquinone + H2O (R08773, EC 1.14.13.-). Catalysed by 2-octaprenyl-6-methoxyphenol hydroxylase: A8O14_10475.
- 2-Polyprenyl-6-methoxy-1,4-benzoquinone + S-Adenosyl-L-methionine <=> 2-Polyprenyl-3-methyl-6-methoxy-1,4-benzoquinone + S-Adenosyl-L-homocysteine (R08774). Catalysed by demethylmenaquinone methyltransferase / 2-methoxy-6-polyprenyl-1,4-benzoquinol methylase: A8O14_10595.
